Regulon: Lus10010043.g targets
Species: Linum usitatissimum
Database: PlantRegMap
Method: promoter motif matches that lie in conserved elements or pass the FunTFBS conservation filter

Targets with a functional binding site (FunTFBS) (37):
Lus10025514.g, Lus10015583.g, Lus10009788.g, Lus10025610.g, Lus10002912.g, Lus10030772.g, Lus10023852.g, Lus10008990.g, Lus10015549.g, Lus10008141.g, Lus10036762.g, Lus10020846.g, Lus10031259.g, Lus10036176.g, Lus10032923.g, Lus10036685.g, Lus10009373.g, Lus10004270.g, Lus10031772.g, Lus10002562.g, Lus10031194.g, Lus10013312.g, Lus10028869.g, Lus10038586.g, Lus10041392.g,
Lus10026338.g, Lus10019546.g, Lus10017604.g, Lus10002814.g, Lus10037238.g, Lus10014268.g, Lus10012970.g, Lus10021067.g, Lus10040467.g, Lus10027078.g, Lus10028870.g, Lus10013250.g
